L-arginine biosynthesis in Pseudomonas nabeulensis

Class: Amino-acid biosynthesis. Proteins placed by automatic annotation (unreviewed entries).

Sub-pathway: N(2)-acetyl-L-ornithine from L-glutamate
Step 1 of 4: amino-acid N-acetyltransferase (EC 2.3.1.1). Genes: argA (DYL61_26390, A0A4Z0AN25)
  L-glutamate + acetyl-CoA = N-acetyl-L-glutamate + CoA + H(+) [RHEA:24292]
Step 1 of 4: amino-acid N-acetyltransferase (EC 2.3.1.1); glutamate N-acetyltransferase (EC 2.3.1.35). Genes: argJ (DYL61_02840, A0A4Z0BAP1)
  L-glutamate + acetyl-CoA = N-acetyl-L-glutamate + CoA + H(+) [RHEA:24292]
  N(2)-acetyl-L-ornithine + L-glutamate = N-acetyl-L-glutamate + L-ornithine [RHEA:15349]
Step 2 of 4: acetylglutamate kinase (EC 2.7.2.8). Genes: argB (DYL61_26610, A0A4Z0AL28)
  N-acetyl-L-glutamate + ATP = N-acetyl-L-glutamyl 5-phosphate + ADP [RHEA:14629]
Step 3 of 4: N-acetyl-gamma-glutamyl-phosphate reductase (EC 1.2.1.38). Genes: argC (DYL61_23370, A0A4Z0ASA8)
  N-acetyl-L-glutamate 5-semialdehyde + phosphate + NADP(+) = N-acetyl-L-glutamyl 5-phosphate + NADPH + H(+) [RHEA:21588]
Step 4 of 4: acetylornithine transaminase (EC 2.6.1.11). Genes: argD (DYL61_24565, A0A4Z0AP48), argD (DYL61_00150, A0A4Z0B9Z5)
  N(2)-acetyl-L-ornithine + 2-oxoglutarate = N-acetyl-L-glutamate 5-semialdehyde + L-glutamate [RHEA:18049]

Sub-pathway: carbamoyl phosphate from bicarbonate
Step 1 of 1: carbamoyl-phosphate synthase (glutamine-hydrolyzing) (EC 6.3.5.5). Genes: carA (DYL61_16195, A0A4Z0B306)
  hydrogencarbonate + L-glutamine + 2 ATP + H2O = carbamoyl phosphate + L-glutamate + 2 ADP + phosphate + 2 H(+) [RHEA:18633]
  L-glutamine + H2O = L-glutamate + NH4(+) [RHEA:15889]
Step 1 of 1: carbamoyl-phosphate synthase (glutamine-hydrolyzing) (EC 6.3.5.5); carbamoyl-phosphate synthase (ammonia) (EC 6.3.4.16). Genes: carB (DYL61_16190, A0A4Z0B1L0)
  hydrogencarbonate + L-glutamine + 2 ATP + H2O = carbamoyl phosphate + L-glutamate + 2 ADP + phosphate + 2 H(+) [RHEA:18633]
  hydrogencarbonate + NH4(+) + 2 ATP = carbamoyl phosphate + 2 ADP + phosphate + 2 H(+) [RHEA:18029]

Sub-pathway: L-arginine from L-ornithine and carbamoyl phosphate
Step 2 of 3: argininosuccinate synthase (EC 6.3.4.5). Genes: argG (DYL61_14940, A0A4Z0B2Q2)
  L-citrulline + L-aspartate + ATP = 2-(N(omega)-L-arginino)succinate + AMP + diphosphate + H(+) [RHEA:10932]
Step 3 of 3: argininosuccinate lyase (EC 4.3.2.1). Genes: argH (DYL61_30570, A0A4Z0ADG9), argH (DYL61_29205, A0A4Z0AGF3)
  2-(N(omega)-L-arginino)succinate = fumarate + L-arginine [RHEA:24020]
